Nutrient uptake > nitrogen assimilation > nitrate uptake system > nitrate transporter (NRT2)
Zoysia japonica ssp. nagirizaki, MapMan bin assignment (PLAZA 5.0)

Identifier: 25.1.2.5
Parent bin: Nutrient uptake > nitrogen assimilation > nitrate uptake system

Genes assigned to this bin (9):
- Zjn_sc00029.1.g03650.1.sm.mk
- Zjn_sc00029.1.g03630.1.am.mk
- Zjn_sc00152.1.g00340.1.sm.mk
- Zjn_sc00152.1.g00350.1.sm.mk
- Zjn_sc00011.1.g01040.1.sm.mk
- Zjn_sc00155.1.g00490.1.am.mk
- Zjn_sc00104.1.g00260.1.sm.mk
- Zjn_sc00152.1.g00310.1.sm.mk
- Zjn_sc00152.1.g00320.1.am.mk
